# Folate transport and metabolism - Corynebacterium sp. SCR221107
KEGG pathway cors04981
Organism: Corynebacterium sp. SCR221107 (Prokaryotes > Bacteria > Actinomycetota > Corynebacterium)
The steps and any description are KEGG's general ones. This genome's genes are matched to them by orthology.
Class: Organismal Systems > Digestive system

Genes
  PAB09_04485: 5-formyltetrahydrofolate cyclo-ligase [K01934; EC 6.3.3.2]
  PAB09_04285: dihydrofolate reductase [K00287; EC 1.5.1.3]
  PAB09_04915: serine hydroxymethyltransferase [K00600; EC 2.1.2.1]
  PAB09_04290: thymidylate synthase [K00560; EC 2.1.1.45]
  metH (PAB09_07060): (GenBank) methionine synthase [K00548; EC 2.1.1.13]
